Arginine and proline metabolism in Brevibacterium senegalense JC43
Subsystem of AGORA2 Brevibacterium senegalense JC43, a genome-scale metabolic model of Brevibacterium senegalense JC43, version 2.01. It holds 13 reactions and 18 genes.

1. 5-deoxyadenosine nuclosidase (5DOAN)
   5-Deoxyadenosine + Water -> 5-deoxyribose + Adenine  (cytosol)

2. acetylornithine transaminase (ACOTA), EC 2.6.1.11
   N(2)-acetyl-L-ornithine + 2-Oxoglutarate <-> 2-acetamido-5-oxopentanoate + L-glutamate  (cytosol)
   Genes: HGBR_RS07745
   MetaNetX MNXR30610

3. glutamate 5-kinase (GLU5K), EC 2.7.2.11
   ATP + L-glutamate -> ADP + L-Glutamate 5-phosphate  (cytosol)
   Genes: HGBR_RS02380
   MetaNetX MNXR32778

4. Glutamate-5-semialdehyde dehydrogenase, reversible (G5SDr), EC 1.2.1.41
   L-Glutamate 5-phosphate + proton + Nicotinamide adenine dinucleotide phosphate - reduced <-> L-Glutamate 5-semialdehyde + Nicotinamide adenine dinucleotide phosphate + hydrogenphosphate  (cytosol)
   Genes: HGBR_RS02375
   MetaNetX MNXR2454

5. ornithine transacetylase (ORNTAC), EC 2.3.1.35
   N(2)-acetyl-L-ornithine + L-glutamate <-> N-acetyl-L-glutamate(2-) + Ornithine  (cytosol)
   Genes: HGBR_RS07755
   MetaNetX MNXR32051

6. acetylglutamate kinase (ACGK), EC 2.7.2.8
   N-acetyl-L-glutamate(2-) + ATP -> N-acetyl-L-gamma-glutamyl phosphate(3-) + ADP  (cytosol)
   Genes: HGBR_RS07750
   MetaNetX MNXR382

7. ornithine cyclodeaminase (ORNCD), EC 4.3.1.12
   Ornithine -> Ammonium + L-proline  (cytosol)
   Genes: HGBR_RS11770
   MetaNetX MNXR83536

8. L-ProlineNADP+ 5-oxidoreductase (P5CRyr), EC 1.5.1.2
   Nicotinamide adenine dinucleotide phosphate + L-proline <-> 1-Pyrroline-5-carboxylate + 2 proton + Nicotinamide adenine dinucleotide phosphate - reduced  (cytosol)
   Genes: HGBR_RS10405 or HGBR_RS11405
   MetaNetX MNXR7299

9. L-ProlineNAD+ 5-Oxidoreductase (PRO1x), EC 1.5.1.2, 1.5.99.8
   Nicotinamide adenine dinucleotide + L-proline -> 1-Pyrroline-5-carboxylate + 2 proton + Nicotinamide adenine dinucleotide - reduced  (cytosol)
   Genes: HGBR_RS11405 or HGBR_RS10405
   Rhea 14108; KEGG R01248; MetaNetX MNXR102303

10. Proline Dehydrogenase (PROD2), EC 1.5.-.-, 1.5.99.8
   Flavin adenine dinucleotide oxidized + L-proline -> 1-Pyrroline-5-carboxylate + Flavin adenine dinucleotide reduced + proton  (cytosol)
   Genes: HGBR_RS07275
   KEGG R10507; MetaNetX MNXR103187

11. allophanate hydrolase (ALPHNH), EC 3.5.1.54
   Allophanate + Water + 3 proton -> 2 Carbon dioxide + 2 Ammonium  (cytosol)
   Genes: HGBR_RS07195 and unknown gene
   MetaNetX MNXR81667

12. L-Erythro-4-Hydroxyglutamate:2-Oxoglutarate Aminotransferase (EHGLAT), EC 2.6.1.1
   2-Oxoglutarate + erythro-4-hydroxy-L-glutamate(1-) -> 4-hydroxy-2-oxoglutarate(2-) + L-glutamate  (cytosol)
   Genes: HGBR_RS07350 or HGBR_RS12290 or HGBR_RS08905 or HGBR_RS13610 or HGBR_RS09790 or HGBR_RS02900 or HGBR_RS14990 or HGBR_RS06635
   MetaNetX MNXR33771

13. Proline dehydrogenase (trans-4-Hydroxy-L-proline) (PROD3), EC 1.5.99.8
   trans-4-hydroxy-L-proline + Flavin adenine dinucleotide oxidized <-> L-1-Pyrroline-3-hydroxy-5-carboxylate + Flavin adenine dinucleotide reduced + proton  (cytosol)
   Genes: HGBR_RS07275
   MetaNetX MNXR85051